16bestgem Ascophyllum nodosum MALE: heme degradation I
Organism: Ascophyllum nodosum
6 reactions and 27 genes.

1. ORP33 proteins (HEME-OXYGENASE-DECYCLIZING-RXN)
   protoheme + 3 dioxygen + 3 a reduced [NADPH-hemoprotein reductase] + 2 H+ → (Z,Z)-biliverdin-IX α + Fe2+ + carbon monoxide + 3 an oxidized [NADPH-hemoprotein reductase] + 3 H2O  (cytosol)
   Genes: A_nodosum_M_contig770_6_1

2. Bilirubin:NAD+ oxidoreductase (BILIVERDIN-REDUCTASE-RXN)
   (Z,Z)-biliverdin-IX α + NAD(P)H + H+ → NAD(P)+ + (Z,Z)-bilirubin-IX α  (cytosol)
   Genes: A_nodosum_M_contig124_45_1

3. glucuronosyltransferase (RXN-19358)
   UDP-α-D-glucuronate + (Z,Z)-bilirubin-IX α → UDP + C8-β-glucuronosyl-bilirubin-IX α  (cytosol)
   Genes: (A_nodosum_M_contig181_16_1 and A_nodosum_M_contig421_5_2 and A_nodosum_M_contig1663_7_1 and A_nodosum_M_contig181_4_1) or (A_nodosum_M_contig79_53_1) or (A_nodosum_M_contig1860_9_4) or (A_nodosum_M_contig485_14_2) or (A_nodosum_M_contig2327_3_1 and A_nodosum_M_contig9353_1_1 and A_nodosum_M_contig338_32_4) or (A_nodosum_M_contig55_10_2) or (A_nodosum_M_contig256_56_1) or (A_nodosum_M_contig2035_1_1) or (A_nodosum_M_contig2056_2_1) or (A_nodosum_M_contig79_59_1) or (A_nodosum_M_contig1951_1_1 and A_nodosum_M_contig38_52_1) or (A_nodosum_M_contig595_15_1) or (A_nodosum_M_contig7681_4_1) or (A_nodosum_M_contig40_11_4) or (A_nodosum_M_contig125_17_1) or (A_nodosum_M_contig57_63_1) or (A_nodosum_M_contig1454_11_1) or (A_nodosum_M_contig8_32_3) or (A_nodosum_M_contig58_20_2) or (A_nodosum_M_contig1951_1_1 and A_nodosum_M_contig38_52_1 and A_nodosum_M_contig2035_1_1) or (A_nodosum_M_contig1951_1_1) or (A_nodosum_M_contig38_52_1)

4. glucuronosyltransferase (RXN-19360)
   UDP-α-D-glucuronate + C8-β-glucuronosyl-bilirubin-IX α → UDP + bis(β-glucosyluronate)bilirubin-IX α  (cytosol)
   Genes: (A_nodosum_M_contig2056_2_1) or (A_nodosum_M_contig40_11_4) or (A_nodosum_M_contig57_63_1) or (A_nodosum_M_contig1951_1_1 and A_nodosum_M_contig38_52_1) or (A_nodosum_M_contig125_17_1) or (A_nodosum_M_contig1454_11_1) or (A_nodosum_M_contig2035_1_1) or (A_nodosum_M_contig55_10_2) or (A_nodosum_M_contig8_32_3) or (A_nodosum_M_contig1951_1_1) or (A_nodosum_M_contig38_52_1) or (A_nodosum_M_contig181_16_1 and A_nodosum_M_contig421_5_2 and A_nodosum_M_contig1663_7_1 and A_nodosum_M_contig181_4_1) or (A_nodosum_M_contig79_53_1) or (A_nodosum_M_contig1860_9_4) or (A_nodosum_M_contig485_14_2) or (A_nodosum_M_contig2327_3_1 and A_nodosum_M_contig9353_1_1 and A_nodosum_M_contig338_32_4) or (A_nodosum_M_contig256_56_1) or (A_nodosum_M_contig79_59_1) or (A_nodosum_M_contig595_15_1) or (A_nodosum_M_contig7681_4_1) or (A_nodosum_M_contig58_20_2) or (A_nodosum_M_contig1951_1_1 and A_nodosum_M_contig38_52_1 and A_nodosum_M_contig2035_1_1)

5. glucuronosyltransferase (RXN-19359)
   UDP-α-D-glucuronate + (Z,Z)-bilirubin-IX α → C12-β-glucuronosyl-bilirubin-IX α + UDP  (cytosol)
   Genes: (A_nodosum_M_contig2035_1_1) or (A_nodosum_M_contig57_63_1) or (A_nodosum_M_contig1454_11_1) or (A_nodosum_M_contig125_17_1) or (A_nodosum_M_contig2056_2_1) or (A_nodosum_M_contig40_11_4) or (A_nodosum_M_contig1951_1_1 and A_nodosum_M_contig38_52_1) or (A_nodosum_M_contig55_10_2) or (A_nodosum_M_contig256_56_1) or (A_nodosum_M_contig58_20_2) or (A_nodosum_M_contig8_32_3) or (A_nodosum_M_contig1951_1_1) or (A_nodosum_M_contig38_52_1) or (A_nodosum_M_contig181_16_1 and A_nodosum_M_contig421_5_2 and A_nodosum_M_contig1663_7_1 and A_nodosum_M_contig181_4_1) or (A_nodosum_M_contig79_53_1) or (A_nodosum_M_contig1860_9_4) or (A_nodosum_M_contig485_14_2) or (A_nodosum_M_contig2327_3_1 and A_nodosum_M_contig9353_1_1 and A_nodosum_M_contig338_32_4) or (A_nodosum_M_contig79_59_1) or (A_nodosum_M_contig595_15_1) or (A_nodosum_M_contig7681_4_1) or (A_nodosum_M_contig1951_1_1 and A_nodosum_M_contig38_52_1 and A_nodosum_M_contig2035_1_1)

6. glucuronosyltransferase (RXN-19361)
   UDP-α-D-glucuronate + C12-β-glucuronosyl-bilirubin-IX α → UDP + bis(β-glucosyluronate)bilirubin-IX α  (cytosol)
   Genes: (A_nodosum_M_contig8_32_3) or (A_nodosum_M_contig2056_2_1) or (A_nodosum_M_contig55_10_2) or (A_nodosum_M_contig57_63_1) or (A_nodosum_M_contig125_17_1) or (A_nodosum_M_contig2035_1_1) or (A_nodosum_M_contig1951_1_1) or (A_nodosum_M_contig38_52_1) or (A_nodosum_M_contig1454_11_1) or (A_nodosum_M_contig40_11_4) or (A_nodosum_M_contig181_16_1 and A_nodosum_M_contig421_5_2 and A_nodosum_M_contig1663_7_1 and A_nodosum_M_contig181_4_1) or (A_nodosum_M_contig79_53_1) or (A_nodosum_M_contig1860_9_4) or (A_nodosum_M_contig485_14_2) or (A_nodosum_M_contig2327_3_1 and A_nodosum_M_contig9353_1_1 and A_nodosum_M_contig338_32_4) or (A_nodosum_M_contig256_56_1) or (A_nodosum_M_contig79_59_1) or (A_nodosum_M_contig1951_1_1 and A_nodosum_M_contig38_52_1) or (A_nodosum_M_contig595_15_1) or (A_nodosum_M_contig7681_4_1) or (A_nodosum_M_contig58_20_2) or (A_nodosum_M_contig1951_1_1 and A_nodosum_M_contig38_52_1 and A_nodosum_M_contig2035_1_1)

Genes: A_nodosum_M_contig124_45_1, A_nodosum_M_contig770_6_1, A_nodosum_M_contig181_16_1, A_nodosum_M_contig421_5_2, A_nodosum_M_contig1663_7_1, A_nodosum_M_contig181_4_1, A_nodosum_M_contig79_53_1, A_nodosum_M_contig1860_9_4, A_nodosum_M_contig485_14_2, A_nodosum_M_contig2327_3_1, A_nodosum_M_contig9353_1_1, A_nodosum_M_contig338_32_4, A_nodosum_M_contig55_10_2, A_nodosum_M_contig256_56_1, A_nodosum_M_contig2035_1_1, A_nodosum_M_contig2056_2_1, A_nodosum_M_contig79_59_1, A_nodosum_M_contig1951_1_1, A_nodosum_M_contig38_52_1, A_nodosum_M_contig595_15_1, A_nodosum_M_contig7681_4_1, A_nodosum_M_contig40_11_4, A_nodosum_M_contig125_17_1, A_nodosum_M_contig57_63_1, A_nodosum_M_contig1454_11_1, A_nodosum_M_contig8_32_3, A_nodosum_M_contig58_20_2